Cell Envelope Biosynthesis in Litoreibacter ascidiaceicola DSM 100566
Subsystem of EMBL GEMs Litoreibacter ascidiaceicola DSM 100566, a genome-scale metabolic model of Litoreibacter ascidiaceicola DSM 100566. It holds 118 reactions and 44 genes.
The model file names no subsystems; reactions are grouped by the subsystem or pathway that their identifiers have in BiGG, VMH, KEGG or MetaCyc, so a group may be only a fragment of its pathway.

- Acetoacetyl-ACP + H+ + Nicotinamide adenine dinucleotide phosphate - reduced ⇌ (3R)-3-Hydroxyacyl-[acyl-carrier protein] + Nicotinamide adenine dinucleotide phosphate in the cytosol. 3-oxoacyl-[acyl-carrier-protein] reductase (n-C4:0) (EC 1.1.1.100), encoded by WP_073139100.1 or WP_073139357.1 or WP_073141877.1 or WP_073141990.1 or WP_073144305.1.
- (3R)-3-Hydroxyacyl-[acyl-carrier protein] → But-2-enoyl-[acyl-carrier protein] + H2O in the cytosol. 3-hydroxyacyl-[acyl-carrier-protein] dehydratase (n-C4:0) (EC 4.2.1.58), encoded by WP_073145299.1 or WP_083588575.1.
- But-2-enoyl-[acyl-carrier protein] + H+ + Nicotinamide adenine dinucleotide - reduced → Butyryl-ACP (n-C4:0ACP) + Nicotinamide adenine dinucleotide in the cytosol. Enoyl-[acyl-carrier-protein] reductase (NADH) (n-C4:0) (EC 2.3.1.-), encoded by WP_073141752.1 or WP_073145303.1.
- Butyryl-ACP (n-C4:0ACP) + H+ + Malonyl-[acyl-carrier protein] → 3-Oxohexanoyl-[acyl-carrier protein] + Acyl carrier protein + CO2 in the cytosol. 3-oxoacyl-[acyl-carrier-protein] synthase (n-C6:0) (EC 2.3.1.86), encoded by WP_073139088.1 or WP_073140550.1 or WP_073145301.1.
- 3-Oxohexanoyl-[acyl-carrier protein] + H+ + Nicotinamide adenine dinucleotide phosphate - reduced ⇌ (R)-3-Hydroxyhexanoyl-[acyl-carrier protein] + Nicotinamide adenine dinucleotide phosphate in the cytosol. 3-oxoacyl-[acyl-carrier-protein] reductase (n-C6:0) (EC 2.3.1.86), encoded by WP_073139100.1 or WP_073139357.1 or WP_073141877.1 or WP_073141990.1 or WP_073144305.1.
- (R)-3-Hydroxyhexanoyl-[acyl-carrier protein] → H2O + Trans-Hex-2-enoyl-[acyl-carrier protein] in the cytosol. 3-hydroxyacyl-[acyl-carrier-protein] dehydratase (n-C6:0) (EC 4.2.1.59), encoded by WP_073145299.1 or WP_083588575.1.
- H+ + Nicotinamide adenine dinucleotide - reduced + Trans-Hex-2-enoyl-[acyl-carrier protein] → Hexanoyl-ACP (n-C6:0ACP) + Nicotinamide adenine dinucleotide in the cytosol. Enoyl-[acyl-carrier-protein] reductase (NADH) (n-C6:0) (EC 2.3.1.-), encoded by WP_073141752.1 or WP_073145303.1.
- H+ + Hexanoyl-ACP (n-C6:0ACP) + Malonyl-[acyl-carrier protein] → 3-Oxooctanoyl-[acyl-carrier protein] + Acyl carrier protein + CO2 in the cytosol. 3-oxoacyl-[acyl-carrier-protein] synthase (n-C8:0) (EC 2.3.1.86), encoded by WP_073139088.1 or WP_073140550.1 or WP_073145301.1.
- 3-Oxooctanoyl-[acyl-carrier protein] + H+ + Nicotinamide adenine dinucleotide phosphate - reduced ⇌ (R)-3-Hydroxyoctanoyl-[acyl-carrier protein] + Nicotinamide adenine dinucleotide phosphate in the cytosol. 3-oxoacyl-[acyl-carrier-protein] reductase (n-C8:0) (EC 2.3.1.86), encoded by WP_073139100.1 or WP_073139357.1 or WP_073141877.1 or WP_073141990.1 or WP_073144305.1.
- (R)-3-Hydroxyoctanoyl-[acyl-carrier protein] → H2O + Trans-Oct-2-enoyl-[acyl-carrier protein] in the cytosol. 3-hydroxyacyl-[acyl-carrier-protein] dehydratase (n-C8:0) (EC 4.2.1.59), encoded by WP_073145299.1 or WP_083588575.1.
- H+ + Nicotinamide adenine dinucleotide - reduced + Trans-Oct-2-enoyl-[acyl-carrier protein] → Nicotinamide adenine dinucleotide + Octanoyl-ACP (n-C8:0ACP) in the cytosol. Enoyl-[acyl-carrier-protein] reductase (NADH) (n-C8:0) (EC 2.3.1.-), encoded by WP_073141752.1 or WP_073145303.1.
- H+ + Malonyl-[acyl-carrier protein] + Octanoyl-ACP (n-C8:0ACP) → 3-Oxodecanoyl-[acyl-carrier protein] + Acyl carrier protein + CO2 in the cytosol. 3-oxoacyl-[acyl-carrier-protein] synthase (n-C10:0) (EC 2.3.1.86), encoded by WP_073139088.1 or WP_073140550.1 or WP_073145301.1.
- 3-Oxodecanoyl-[acyl-carrier protein] + H+ + Nicotinamide adenine dinucleotide phosphate - reduced ⇌ (R)-3-Hydroxydecanoyl-[acyl-carrier protein] + Nicotinamide adenine dinucleotide phosphate in the cytosol. 3-oxoacyl-[acyl-carrier-protein] reductase (n-C10:0) (EC 2.3.1.86), encoded by WP_073139100.1 or WP_073139357.1 or WP_073141877.1 or WP_073141990.1 or WP_073144305.1.
- (R)-3-Hydroxydecanoyl-[acyl-carrier protein] → H2O + Trans-Dec-2-enoyl-[acyl-carrier protein] in the cytosol. 3-hydroxyacyl-[acyl-carrier-protein] dehydratase (n-C10:0) (EC 4.2.1.59), encoded by WP_073145299.1 or WP_083588575.1.
- H+ + Nicotinamide adenine dinucleotide - reduced + Trans-Dec-2-enoyl-[acyl-carrier protein] → Decanoyl-ACP (n-C10:0ACP) + Nicotinamide adenine dinucleotide in the cytosol. Enoyl-[acyl-carrier-protein] reductase (NADH) (n-C10:0) (EC 2.3.1.-), encoded by WP_073141752.1 or WP_073145303.1.
- Decanoyl-ACP (n-C10:0ACP) + H+ + Malonyl-[acyl-carrier protein] → 3-Oxododecanoyl-[acyl-carrier protein] + Acyl carrier protein + CO2 in the cytosol. 3-oxoacyl-[acyl-carrier-protein] synthase (n-C12:0) (EC 2.3.1.86), encoded by WP_073139088.1 or WP_073140550.1 or WP_073145301.1.
- 3-Oxododecanoyl-[acyl-carrier protein] + H+ + Nicotinamide adenine dinucleotide phosphate - reduced ⇌ (R)-3-Hydroxydodecanoyl-[acyl-carrier protein] + Nicotinamide adenine dinucleotide phosphate in the cytosol. 3-oxoacyl-[acyl-carrier-protein] reductase (n-C12:0) (EC 2.3.1.86), encoded by WP_073139100.1 or WP_073139357.1 or WP_073141877.1 or WP_073141990.1 or WP_073144305.1.
- (R)-3-Hydroxydodecanoyl-[acyl-carrier protein] → H2O + Trans-Dodec-2-enoyl-[acyl-carrier protein] in the cytosol. 3-hydroxyacyl-[acyl-carrier-protein] dehydratase (n-C12:0) (EC 4.2.1.59), encoded by WP_073145299.1 or WP_083588575.1.
- H+ + Nicotinamide adenine dinucleotide - reduced + Trans-Dodec-2-enoyl-[acyl-carrier protein] → Dodecanoyl-ACP (n-C12:0ACP) + Nicotinamide adenine dinucleotide in the cytosol. Enoyl-[acyl-carrier-protein] reductase (NADH) (n-C12:0) (EC 2.3.1.-), encoded by WP_073141752.1 or WP_073145303.1.
- Dodecanoyl-ACP (n-C12:0ACP) + H+ + Malonyl-[acyl-carrier protein] → 3-Oxotetradecanoyl-[acyl-carrier protein] + Acyl carrier protein + CO2 in the cytosol. 3-oxoacyl-[acyl-carrier-protein] synthase (n-C14:0) (EC 2.3.1.86), encoded by WP_073139088.1 or WP_073140550.1 or WP_073145301.1.
- 3-Oxotetradecanoyl-[acyl-carrier protein] + H+ + Nicotinamide adenine dinucleotide phosphate - reduced ⇌ (R)-3-Hydroxytetradecanoyl-[acyl-carrier protein] + Nicotinamide adenine dinucleotide phosphate in the cytosol. 3-oxoacyl-[acyl-carrier-protein] reductase (n-C14:0) (EC 2.3.1.86), encoded by WP_073139100.1 or WP_073139357.1 or WP_073141877.1 or WP_073141990.1 or WP_073144305.1.
- (R)-3-Hydroxytetradecanoyl-[acyl-carrier protein] → H2O + Trans-Tetradec-2-enoyl-[acyl-carrier protein] in the cytosol. 3-hydroxyacyl-[acyl-carrier-protein] dehydratase (n-C14:0) (EC 4.2.1.59), encoded by WP_073145299.1 or WP_083588575.1.
- H+ + Nicotinamide adenine dinucleotide - reduced + Trans-Tetradec-2-enoyl-[acyl-carrier protein] → Myristoyl-ACP (n-C14:0ACP) + Nicotinamide adenine dinucleotide in the cytosol. Enoyl-[acyl-carrier-protein] reductase (NADH) (n-C14:0) (EC 2.3.1.-), encoded by WP_073141752.1 or WP_073145303.1.
- H+ + Malonyl-[acyl-carrier protein] + Myristoyl-ACP (n-C14:0ACP) → 3-Oxohexadecanoyl-[acyl-carrier protein] + Acyl carrier protein + CO2 in the cytosol. 3-oxoacyl-[acyl-carrier-protein] synthase (n-C16:0) (EC 2.3.1.86), encoded by WP_073139088.1 or WP_073140550.1 or WP_073145301.1.
- 3-Oxohexadecanoyl-[acyl-carrier protein] + H+ + Nicotinamide adenine dinucleotide phosphate - reduced ⇌ R-3-hydroxypalmitoyl-[acyl-carrier protein] + Nicotinamide adenine dinucleotide phosphate in the cytosol. 3-oxoacyl-[acyl-carrier-protein] reductase (n-C16:0) (EC 2.3.1.86), encoded by WP_073139100.1 or WP_073139357.1 or WP_073141877.1 or WP_073141990.1 or WP_073144305.1.
- R-3-hydroxypalmitoyl-[acyl-carrier protein] → H2O + Trans-Hexadec-2-enoyl-[acyl-carrier protein] in the cytosol. 3-hydroxyacyl-[acyl-carrier-protein] dehydratase (n-C16:0) (EC 4.2.1.59), encoded by WP_073145299.1 or WP_083588575.1.
- H+ + Nicotinamide adenine dinucleotide - reduced + Trans-Hexadec-2-enoyl-[acyl-carrier protein] → Nicotinamide adenine dinucleotide + Palmitoyl-ACP (n-C16:0ACP) in the cytosol. Enoyl-[acyl-carrier-protein] reductase (NADH) (n-C16:0) (EC 1.3.1.9), encoded by WP_073141752.1 or WP_073145303.1.
- H+ + Malonyl-[acyl-carrier protein] + Palmitoyl-ACP (n-C16:0ACP) → 3-Oxooctadecanoyl-[acyl-carrier protein] + Acyl carrier protein + CO2 in the cytosol. 3-oxoacyl-[acyl-carrier-protein] synthase (n-C18:0) (EC 2.3.1.41), encoded by WP_073139088.1 or WP_073140550.1 or WP_073145301.1.
- 3-Oxooctadecanoyl-[acyl-carrier protein] + H+ + Nicotinamide adenine dinucleotide phosphate - reduced ⇌ (R)-3-Hydroxyoctadecanoyl-[acyl-carrier protein] + Nicotinamide adenine dinucleotide phosphate in the cytosol. 3-oxoacyl-[acyl-carrier-protein] reductase (n-C18:0) (EC 1.1.1.100), encoded by WP_073139100.1 or WP_073139357.1 or WP_073141877.1 or WP_073141990.1 or WP_073144305.1.
- (R)-3-Hydroxyoctadecanoyl-[acyl-carrier protein] → H2O + Trans-octadec-2-enoyl-[acyl-carrier protein] in the cytosol. 3-hydroxyacyl-[acyl-carrier-protein] dehydratase (n-C18:0) (EC 4.2.1.61), encoded by WP_073145299.1 or WP_083588575.1.
- H+ + Nicotinamide adenine dinucleotide - reduced + Trans-octadec-2-enoyl-[acyl-carrier protein] → Nicotinamide adenine dinucleotide + Octadecanoyl-ACP (n-C18:0ACP) in the cytosol. Enoyl-[acyl-carrier-protein] reductase (NADH) (n-C18:0) (EC 1.3.1.9), encoded by WP_073141752.1 or WP_073145303.1.
- H+ + Nicotinamide adenine dinucleotide phosphate - reduced + Trans-octadec-2-enoyl-[acyl-carrier protein] → Nicotinamide adenine dinucleotide phosphate + Octadecanoyl-ACP (n-C18:0ACP) in the cytosol. Enoyl-[acyl-carrier-protein] reductase (NADPH) (n-C18:0) (EC 1.3.1.10), encoded by WP_073141752.1 or WP_073145303.1.
- Acyl carrier protein + ATP + Tetradecanoate (n-C14:0) → AMP + Myristoyl-ACP (n-C14:0ACP) + Diphosphate in the cytosol. Acyl-[acyl-carrier-protein] synthetase (n-C14:0) (EC 6.2.1.20), encoded by WP_073145274.1 or WP_073145602.1.
- Acyl carrier protein + ATP + Tetradecenoate (n-C14:1) → AMP + Diphosphate + Cis-tetradec-7-enoyl-[acyl-carrier protein] (n-C14:1) in the cytosol. Acyl-[acyl-carrier-protein] synthetase  (n-C14:1) (EC 6.2.1.20), encoded by WP_073145274.1 or WP_073145602.1.
- H+ + Malonyl-[acyl-carrier protein] + Cis-tetradec-7-enoyl-[acyl-carrier protein] (n-C14:1) → 3-oxo-cis-palm-9-eoyl-[acyl-carrier protein] + Acyl carrier protein + CO2 in the cytosol. 3-oxoacyl-[acyl-carrier-protein] synthase (n-C16:1) (EC 2.3.1.41), encoded by WP_073139088.1 or WP_073140550.1 or WP_073145301.1.
- 3-oxo-cis-palm-9-eoyl-[acyl-carrier protein] + H+ + Nicotinamide adenine dinucleotide phosphate - reduced → (R)-3-hydroxy-cis-palm-9-eoyl-[acyl-carrier protein] + Nicotinamide adenine dinucleotide phosphate in the cytosol. 3-oxoacyl-[acyl-carrier-protein] reductase (n-C16:1) (EC 1.1.1.100), encoded by WP_073139100.1 or WP_073139357.1 or WP_073141877.1 or WP_073141990.1 or WP_073144305.1.
- (R)-3-hydroxy-cis-palm-9-eoyl-[acyl-carrier protein] → H2O + Trans-3-cis-9-palmitoleoyl-[acyl-carrier protein] in the cytosol. 3-hydroxyacyl-[acyl-carrier-protein] dehydratase (n-C16:1) (EC 4.2.1.61), encoded by WP_073145299.1 or WP_083588575.1.
- H+ + Nicotinamide adenine dinucleotide - reduced + Trans-3-cis-9-palmitoleoyl-[acyl-carrier protein] → Cis-hexadec-9-enoyl-[acyl-carrier protein] (n-C16:1) + Nicotinamide adenine dinucleotide in the cytosol. Enoyl-[acyl-carrier-protein] reductase (NADH) (n-C16:1) (EC 1.3.1.9), encoded by WP_073141752.1 or WP_073145303.1.
- H+ + Cis-hexadec-9-enoyl-[acyl-carrier protein] (n-C16:1) + Malonyl-[acyl-carrier protein] → 3-oxo-cis-vacc-11-enoyl-[acyl-carrier protein] + Acyl carrier protein + CO2 in the cytosol. 3-oxoacyl-[acyl-carrier-protein] synthase (n-C18:1) (EC 2.3.1.179), encoded by WP_073139088.1 or WP_073140550.1 or WP_073145301.1.
- 3-oxo-cis-vacc-11-enoyl-[acyl-carrier protein] + H+ + Nicotinamide adenine dinucleotide phosphate - reduced → (R)-3-hydroxy-cis-vacc-11-enoyl-[acyl-carrier protein] + Nicotinamide adenine dinucleotide phosphate in the cytosol. 3-oxoacyl-[acyl-carrier-protein] reductase (n-C18:1) (EC 1.1.1.100), encoded by WP_073139100.1 or WP_073139357.1 or WP_073141877.1 or WP_073141990.1 or WP_073144305.1.
- (R)-3-hydroxy-cis-vacc-11-enoyl-[acyl-carrier protein] → H2O + Trans-3-cis-11-vacceoyl-[acyl-carrier protein] in the cytosol. 3-hydroxyacyl-[acyl-carrier-protein] dehydratase (n-C18:1) (EC 4.2.1.61), encoded by WP_073145299.1 or WP_083588575.1.
- H+ + Nicotinamide adenine dinucleotide - reduced + Trans-3-cis-11-vacceoyl-[acyl-carrier protein] → Nicotinamide adenine dinucleotide + Cis-octadec-11-enoyl-[acyl-carrier protein] (n-C18:1) in the cytosol. Enoyl-[acyl-carrier-protein] reductase (NADH) (n-C18:1) (EC 1.3.1.9), encoded by WP_073141752.1 or WP_073145303.1.
- H+ + Nicotinamide adenine dinucleotide phosphate - reduced + Trans-3-cis-11-vacceoyl-[acyl-carrier protein] → Nicotinamide adenine dinucleotide phosphate + Cis-octadec-11-enoyl-[acyl-carrier protein] (n-C18:1) in the cytosol. Enoyl-[acyl-carrier-protein] reductase (NADPH) (n-C18:1) (EC 1.3.1.10), encoded by WP_073141752.1 or WP_073145303.1.
- Acyl carrier protein + ATP + Hexadecanoate (n-C16:0) → AMP + Palmitoyl-ACP (n-C16:0ACP) + Diphosphate in the cytosol. Acyl-[acyl-carrier-protein] synthetase  (n-C16:0) (EC 6.2.1.20), encoded by WP_073145274.1 or WP_073145602.1.
- Acyl carrier protein + ATP + Hexadecenoate (n-C16:1) → AMP + Cis-hexadec-9-enoyl-[acyl-carrier protein] (n-C16:1) + Diphosphate in the cytosol. Acyl-[acyl-carrier-protein] synthetase  (n-C16:1), encoded by WP_073145274.1 or WP_073145602.1.
- Acyl carrier protein + ATP + Octadecenoate (n-C18:1) → AMP + Cis-octadec-11-enoyl-[acyl-carrier protein] (n-C18:1) + Diphosphate in the cytosol. Acyl-[acyl-carrier-protein] synthetase  (n-C18:1), encoded by WP_073145274.1 or WP_073145602.1.
- Acyl carrier protein + ATP + Octadecanoate (n-C18:0) → AMP + Octadecanoyl-ACP (n-C18:0ACP) + Diphosphate in the cytosol. Acyl-[acyl-carrier-protein] synthetase  (n-C18:0) (EC 6.2.1.20), encoded by WP_073145274.1 or WP_073145602.1.
- Acyl carrier protein + ATP + Dodecanoate (n-C12:0) → AMP + Dodecanoyl-ACP (n-C12:0ACP) + Diphosphate in the cytosol. Acyl-[acyl-carrier-protein] synthetase  (n-C12:0) (EC 6.2.1.), encoded by WP_073145274.1 or WP_073145602.1.
- Acyl carrier protein + ATP + Octanoate (n-C8:0) → AMP + Octanoyl-ACP (n-C8:0ACP) + Diphosphate in the cytosol. Acyl-[acyl-carrier-protein] synthetase  (n-C8:0) (EC 6.2.1.), encoded by WP_073145274.1 or WP_073145602.1.
- H+ + Nicotinamide adenine dinucleotide phosphate - reduced + Trans-3-cis-9-palmitoleoyl-[acyl-carrier protein] → Cis-hexadec-9-enoyl-[acyl-carrier protein] (n-C16:1) + Nicotinamide adenine dinucleotide phosphate in the cytosol. Enoyl-[acyl-carrier-protein] reductase (NADPH) (n-C16:1) (EC 1.3.1.10), encoded by WP_073141752.1 or WP_073145303.1.
- H+ + Nicotinamide adenine dinucleotide phosphate - reduced + Trans-Hexadec-2-enoyl-[acyl-carrier protein] → Nicotinamide adenine dinucleotide phosphate + Palmitoyl-ACP (n-C16:0ACP) in the cytosol. Enoyl-[acyl-carrier-protein] reductase (NADPH) (n-C16:0) (EC 1.3.1.10), encoded by WP_073141752.1 or WP_073145303.1.
- H+ + Nicotinamide adenine dinucleotide phosphate - reduced + Trans-Tetradec-2-enoyl-[acyl-carrier protein] → Myristoyl-ACP (n-C14:0ACP) + Nicotinamide adenine dinucleotide phosphate in the cytosol. Enoyl-[acyl-carrier-protein] reductase (NADPH) (n-C14:0) (EC 2.3.1.86), encoded by WP_073141752.1 or WP_073145303.1.
- H+ + Nicotinamide adenine dinucleotide phosphate - reduced + Trans-Dodec-2-enoyl-[acyl-carrier protein] → Dodecanoyl-ACP (n-C12:0ACP) + Nicotinamide adenine dinucleotide phosphate in the cytosol. Enoyl-[acyl-carrier-protein] reductase (NADPH) (n-C12:0) (EC 2.3.1.86), encoded by WP_073141752.1 or WP_073145303.1.
- H+ + Nicotinamide adenine dinucleotide phosphate - reduced + Trans-Dec-2-enoyl-[acyl-carrier protein] → Decanoyl-ACP (n-C10:0ACP) + Nicotinamide adenine dinucleotide phosphate in the cytosol. Enoyl-[acyl-carrier-protein] reductase (NADPH) (n-C10:0) (EC 2.3.1.86), encoded by WP_073141752.1 or WP_073145303.1.
- Trans-Dec-2-enoyl-[acyl-carrier protein] ⇌ Cis-dec-3-enoyl-[acyl-carrier protein] (n-C10:1) in the cytosol. Trans-2-decenoyl-ACP isomerase, encoded by WP_073145299.1 or WP_083588575.1.
- Cis-dec-3-enoyl-[acyl-carrier protein] (n-C10:1) + H+ + Malonyl-[acyl-carrier protein] → 3-oxo-cis-dodec-5-enoyl-[acyl-carrier protein] + Acyl carrier protein + CO2 in the cytosol. 3-oxoacyl-[acyl-carrier-protein] synthase (n-C12:1) (EC 2.3.1.41), encoded by WP_073139088.1 or WP_073140550.1 or WP_073145301.1.
- 3-oxo-cis-dodec-5-enoyl-[acyl-carrier protein] + H+ + Nicotinamide adenine dinucleotide phosphate - reduced → (R)-3-hydroxy-cis-dodec-5-enoyl-[acyl-carrier protein] + Nicotinamide adenine dinucleotide phosphate in the cytosol. 3-oxoacyl-[acyl-carrier-protein] reductase (n-C12:1) (EC 1.1.1.100), encoded by WP_073139100.1 or WP_073139357.1 or WP_073141877.1 or WP_073141990.1 or WP_073144305.1.
- (R)-3-hydroxy-cis-dodec-5-enoyl-[acyl-carrier protein] → H2O + Trans-3-cis-5-dodecenoyl-[acyl-carrier protein] in the cytosol. 3-hydroxyacyl-[acyl-carrier-protein] dehydratase (n-C12:1) (EC 4.2.1.61), encoded by WP_073145299.1 or WP_083588575.1.
- H+ + Nicotinamide adenine dinucleotide - reduced + Trans-3-cis-5-dodecenoyl-[acyl-carrier protein] → Cis-dodec-5-enoyl-[acyl-carrier protein] (n-C12:1) + Nicotinamide adenine dinucleotide in the cytosol. Enoyl-[acyl-carrier-protein] reductase (NADH) (n-C12:1) (EC 1.3.1.9), encoded by WP_073141752.1 or WP_073145303.1.
- Cis-dodec-5-enoyl-[acyl-carrier protein] (n-C12:1) + H+ + Malonyl-[acyl-carrier protein] → 3-oxo-cis-myristol-7-eoyl-[acyl-carrier protein] + Acyl carrier protein + CO2 in the cytosol. 3-oxoacyl-[acyl-carrier-protein] synthase (n-C14:1) (EC 2.3.1.41), encoded by WP_073139088.1 or WP_073140550.1 or WP_073145301.1.
- 3-oxo-cis-myristol-7-eoyl-[acyl-carrier protein] + H+ + Nicotinamide adenine dinucleotide phosphate - reduced → (R)-3-hydroxy-cis-myristol-7-eoyl-[acyl-carrier protein] + Nicotinamide adenine dinucleotide phosphate in the cytosol. 3-oxoacyl-[acyl-carrier-protein] reductase (n-C14:1) (EC 1.1.1.100), encoded by WP_073139100.1 or WP_073139357.1 or WP_073141877.1 or WP_073141990.1 or WP_073144305.1.
- (R)-3-hydroxy-cis-myristol-7-eoyl-[acyl-carrier protein] → H2O + Trans-3-cis-7-myristoleoyl-[acyl-carrier protein] in the cytosol. 3-hydroxyacyl-[acyl-carrier-protein] dehydratase (n-C14:1) (EC 4.2.1.61), encoded by WP_073145299.1 or WP_083588575.1.
- H+ + Nicotinamide adenine dinucleotide - reduced + Trans-3-cis-7-myristoleoyl-[acyl-carrier protein] → Nicotinamide adenine dinucleotide + Cis-tetradec-7-enoyl-[acyl-carrier protein] (n-C14:1) in the cytosol. Enoyl-[acyl-carrier-protein] reductase (NADH) (n-C14:1) (EC 1.3.1.9), encoded by WP_073141752.1 or WP_073145303.1.
- H+ + Nicotinamide adenine dinucleotide phosphate - reduced + Trans-3-cis-7-myristoleoyl-[acyl-carrier protein] → Nicotinamide adenine dinucleotide phosphate + Cis-tetradec-7-enoyl-[acyl-carrier protein] (n-C14:1) in the cytosol. Enoyl-[acyl-carrier-protein] reductase (NADPH) (n-C14:1) (EC 1.3.1.10), encoded by WP_073141752.1 or WP_073145303.1.
- H+ + Nicotinamide adenine dinucleotide phosphate - reduced + Trans-3-cis-5-dodecenoyl-[acyl-carrier protein] → Cis-dodec-5-enoyl-[acyl-carrier protein] (n-C12:1) + Nicotinamide adenine dinucleotide phosphate in the cytosol. Enoyl-[acyl-carrier-protein] reductase (NADPH) (n-C12:1) (EC 1.3.1.10), encoded by WP_073141752.1 or WP_073145303.1.
- H+ + Nicotinamide adenine dinucleotide phosphate - reduced + Trans-Oct-2-enoyl-[acyl-carrier protein] → Nicotinamide adenine dinucleotide phosphate + Octanoyl-ACP (n-C8:0ACP) in the cytosol. Enoyl-[acyl-carrier-protein] reductase (NADPH) (n-C8:0) (EC 2.3.1.86), encoded by WP_073141752.1 or WP_073145303.1.
- H+ + Nicotinamide adenine dinucleotide phosphate - reduced + Trans-Hex-2-enoyl-[acyl-carrier protein] → Hexanoyl-ACP (n-C6:0ACP) + Nicotinamide adenine dinucleotide phosphate in the cytosol. Enoyl-[acyl-carrier-protein] reductase (NADPH) (n-C6:0) (EC 2.3.1.86), encoded by WP_073141752.1 or WP_073145303.1.
- But-2-enoyl-[acyl-carrier protein] + H+ + Nicotinamide adenine dinucleotide phosphate - reduced → Butyryl-ACP (n-C4:0ACP) + Nicotinamide adenine dinucleotide phosphate in the cytosol. Enoyl-[acyl-carrier-protein] reductase (NADPH) (n-C4:0) (EC 2.3.1.86), encoded by WP_073141752.1 or WP_073145303.1.
- 2 D-Alanine + ATP ⇌ ADP + D-Alanyl-D-alanine + H+ + Phosphate in the cytosol. D-alanine-D-alanine ligase (reversible) (EC 6.3.2.4), encoded by WP_073146199.1.
- D-Alanyl-D-alanine + ATP + UDP-N-acetylmuramoyl-L-alanyl-D-gamma-glutamyl-meso-2,6-diaminopimelate → ADP + H+ + Phosphate + UDP-N-acetylmuramoyl-L-alanyl-D-glutamyl-meso-2,6-diaminopimeloyl-D-alanyl-D-alanine in the cytosol. UDP-N-acetylmuramoyl-L-alanyl-D-glutamyl-meso-2,6-diaminopimeloyl-D-alanyl-D-alanine synthetase (EC 6.3.2.10), encoded by WP_073146235.1.
- Undecaprenyl phosphate + UDP-N-acetylmuramoyl-L-alanyl-D-glutamyl-meso-2,6-diaminopimeloyl-D-alanyl-D-alanine → Undecaprenyl-diphospho-N-acetylmuramoyl-L-alanyl-D-glutamyl-meso-2,6-diaminopimeloyl-D-alanyl-D-alanine + UMP in the cytosol. Phospho-N-acetylmuramoyl-pentapeptide-transferase (meso-2,6-diaminopimelate) (EC 2.7.8.13), encoded by WP_073146233.1.
- UDP-N-acetyl-D-glucosamine + Undecaprenyl-diphospho-N-acetylmuramoyl-L-alanyl-D-glutamyl-meso-2,6-diaminopimeloyl-D-alanyl-D-alanine → H+ + Undecaprenyl-diphospho-N-acetylmuramoyl-(N-acetylglucosamine)-L-ala-D-glu-meso-2,6-diaminopimeloyl-D-ala-D-ala + UDP in the cytosol. UDP-N-acetylglucosamine-N-acetylmuramyl-(pentapeptide)pyrophosphoryl-undecaprenol N-acetylglucosamine transferase (EC 2.4.1.227), encoded by WP_073146217.1.
- ATP [cytosol] + Coenzyme A [cytosol] + Decanoate (n-C10:0) [periplasm] + H+ [periplasm] → AMP [cytosol] + Decanoyl-CoA (n-C10:0CoA) [cytosol] + H+ [cytosol] + Diphosphate [cytosol]. Fatty-acid-CoA ligase (decanoate transport via vectoral Co-A coupling), encoded by WP_073143527.1 or WP_073143649.1 or WP_073143691.1.
- Decanoyl-CoA (n-C10:0CoA) + H2O → Coenzyme A + Decanoate (n-C10:0) + H+ in the cytosol. Fatty-acid-CoA thioesterase (decanoate) (EC 3.1.2.2), no gene assigned.
- ATP [cytosol] + Coenzyme A [cytosol] + Dodecanoate (n-C12:0) [periplasm] + H+ [periplasm] → AMP [cytosol] + Dodecanoyl-CoA (n-C12:0CoA) [cytosol] + H+ [cytosol] + Diphosphate [cytosol]. Fatty-acid-CoA ligase (dodecanoate transport via vectoral Co-A coupling), encoded by WP_073143527.1 or WP_073143649.1 or WP_073143691.1.
- ATP [cytosol] + Coenzyme A [cytosol] + H+ [periplasm] + Tetradecanoate (n-C14:0) [periplasm] → AMP [cytosol] + H+ [cytosol] + Diphosphate [cytosol] + Tetradecanoyl-CoA (n-C14:0CoA) [cytosol]. Fatty-acid-CoA ligase (tetradecanoate transport via vectoral Co-A coupling), encoded by WP_073143527.1 or WP_073143649.1 or WP_073143691.1.
- H2O + Tetradecanoyl-CoA (n-C14:0CoA) → Coenzyme A + H+ + Tetradecanoate (n-C14:0) in the cytosol. Fatty-acid-CoA thioesterase (tetradecanoate) (EC 3.1.2.2), no gene assigned.
- ATP [cytosol] + Coenzyme A [cytosol] + H+ [periplasm] + Tetradecenoate (n-C14:1) [periplasm] → AMP [cytosol] + H+ [cytosol] + Diphosphate [cytosol] + Tetradecenoyl-CoA (n-C14:1CoA) [cytosol]. Fatty-acid-CoA ligase (tetradecenoate transport via vectoral Co-A coupling), encoded by WP_073143527.1 or WP_073143691.1.
- H2O + Tetradecenoyl-CoA (n-C14:1CoA) → Coenzyme A + H+ + Tetradecenoate (n-C14:1) in the cytosol. Fatty-acid-CoA thioesterase (tetradecenoate), no gene assigned.
- ATP [cytosol] + Coenzyme A [cytosol] + H+ [periplasm] + Hexadecanoate (n-C16:0) [periplasm] → AMP [cytosol] + H+ [cytosol] + Palmitoyl-CoA (n-C16:0CoA) [cytosol] + Diphosphate [cytosol]. Fatty-acid-CoA ligase (hexadecanoate transport via vectoral Co-A coupling), encoded by WP_073143527.1 or WP_073143649.1 or WP_073143691.1.
- ATP [cytosol] + Coenzyme A [cytosol] + H+ [periplasm] + Hexadecenoate (n-C16:1) [periplasm] → AMP [cytosol] + H+ [cytosol] + Hexadecenoyl-CoA (n-C16:1CoA) [cytosol] + Diphosphate [cytosol]. Fatty-acid-CoA ligase (hexadecenoate transport via vectoral Co-A coupling), encoded by WP_073143527.1 or WP_073143691.1.
- H2O + Hexadecenoyl-CoA (n-C16:1CoA) → Coenzyme A + H+ + Hexadecenoate (n-C16:1) in the cytosol. Fatty-acid-CoA thioesterase (hexadecenoate), no gene assigned.
- ATP [cytosol] + Coenzyme A [cytosol] + H+ [periplasm] + Octadecanoate (n-C18:0) [periplasm] → AMP [cytosol] + H+ [cytosol] + Diphosphate [cytosol] + Stearoyl-CoA (n-C18:0CoA) [cytosol]. Fatty-acid-CoA ligase (octadecanoate transport via vectoral Co-A coupling), encoded by WP_073143527.1 or WP_073143691.1.
- H2O + Stearoyl-CoA (n-C18:0CoA) → Coenzyme A + H+ + Octadecanoate (n-C18:0) in the cytosol. Fatty-acid-CoA thioesterase (octadecanoate) (EC 3.1.2.2), no gene assigned.
- ATP [cytosol] + Coenzyme A [cytosol] + H+ [periplasm] + Octadecenoate (n-C18:1) [periplasm] → AMP [cytosol] + H+ [cytosol] + Octadecenoyl-CoA (n-C18:1CoA) [cytosol] + Diphosphate [cytosol]. Fatty-acid-CoA ligase (octadecenoate transport via vectoral Co-A coupling), encoded by WP_073143527.1 or WP_073143691.1.
- ATP [cytosol] + Coenzyme A [cytosol] + H+ [periplasm] + Hexanoate (n-C6:0) [periplasm] → AMP [cytosol] + H+ [cytosol] + Hexanoyl-CoA (n-C6:0CoA) [cytosol] + Diphosphate [cytosol]. Fatty-acid-CoA ligase (hexanoate transport via vectoral Co-A coupling), encoded by WP_073143527.1 or WP_073143649.1 or WP_073143691.1.
- ATP [cytosol] + Coenzyme A [cytosol] + H+ [periplasm] + Octanoate (n-C8:0) [periplasm] → AMP [cytosol] + H+ [cytosol] + Octanoyl-CoA (n-C8:0CoA) [cytosol] + Diphosphate [cytosol]. Fatty-acid-CoA ligase (octanoate transport via vectoral Co-A coupling), encoded by WP_073143527.1 or WP_073143649.1 or WP_073143691.1.
- H2O + Octanoyl-CoA (n-C8:0CoA) → Coenzyme A + H+ + Octanoate (n-C8:0) in the cytosol. Fatty-acid-CoA thioesterase (octanoate), no gene assigned.
- Acetyl-CoA + D-Glucosamine 1-phosphate → N-Acetyl-D-glucosamine 1-phosphate + Coenzyme A + H+ in the cytosol. Glucosamine-1-phosphate N-acetyltransferase (EC 2.3.1.157), encoded by WP_073140027.1.
- N-Acetyl-D-glucosamine 1-phosphate + H+ + UTP → Diphosphate + UDP-N-acetyl-D-glucosamine in the cytosol. UDP-N-acetylglucosamine diphosphorylase (EC 2.7.7.23), encoded by WP_073140027.1.
- Phosphoenolpyruvate + UDP-N-acetyl-D-glucosamine → Phosphate + UDP-N-acetyl-3-O-(1-carboxyvinyl)-D-glucosamine in the cytosol. UDP-N-acetylglucosamine 1-carboxyvinyltransferase (EC 2.5.1.7), encoded by WP_073143661.1.
- H+ + Nicotinamide adenine dinucleotide phosphate - reduced + UDP-N-acetyl-3-O-(1-carboxyvinyl)-D-glucosamine → Nicotinamide adenine dinucleotide phosphate + UDP-N-acetylmuramate in the cytosol. UDP-N-acetylenolpyruvoylglucosamine reductase (EC 1.3.1.98), encoded by WP_073146200.1.
- L-Alanine + ATP + UDP-N-acetylmuramate → ADP + H+ + Phosphate + UDP-N-acetylmuramoyl-L-alanine in the cytosol. UDP-N-acetylmuramoyl-L-alanine synthetase (EC 6.3.2.8), encoded by WP_073146216.1.
- ATP + D-Glutamate + UDP-N-acetylmuramoyl-L-alanine → ADP + H+ + Phosphate + UDP-N-acetylmuramoyl-L-alanyl-D-glutamate in the cytosol. UDP-N-acetylmuramoyl-L-alanyl-D-glutamate synthetase (EC 6.3.2.9), encoded by WP_073146225.1.
- Meso-2,6-Diaminoheptanedioate + ATP + UDP-N-acetylmuramoyl-L-alanyl-D-glutamate → ADP + H+ + Phosphate + UDP-N-acetylmuramoyl-L-alanyl-D-gamma-glutamyl-meso-2,6-diaminopimelate in the cytosol. UDP-N-acetylmuramoyl-L-alanyl-D-glutamyl-meso-2,6-diaminopimelate synthetase (EC 6.3.2.13), encoded by WP_073146238.1.
- CTP + D-Glucose 1-phosphate + H+ ⇌ Diphosphate + CDP-glucose in the cytosol. Alpha-D-glucose cytidylyltransferase (EC 2.7.7.33), no gene assigned.
- CDP-glucose → H2O + CDP-4-dehydro-6-deoxy-D-glucose in the cytosol. CDP glucose 4 6 dehydratase (EC 4.2.1.45), no gene assigned.
- H+ + Nicotinamide adenine dinucleotide - reduced + CDP-4-dehydro-6-deoxy-D-glucose → H2O + Nicotinamide adenine dinucleotide + CDP-4-dehydro-3-6-dideoxy-D-glucose in the cytosol. CDP 4 dehydro 6 deoxyglucose reductase, no gene assigned.
- H+ + Nicotinamide adenine dinucleotide - reduced + CDP-4-dehydro-3-6-dideoxy-D-glucose → Nicotinamide adenine dinucleotide + CDP-abequose in the cytosol. CDP abequose synthase, no gene assigned.
- CDP-abequose + Undecaprenyl diphosphate galactose-rhamnose-mannose → CDP + H+ + Undecaprenyl diphosphate galactose-rhamnose-mannose-abequose in the cytosol. Abequosyl transferase, no gene assigned.
- Acetyl-CoA + Undecaprenyl diphosphate galactose-rhamnose-mannose-abequose → Coenzyme A + Undecaprenyl diphosphate galactose-rhamnose-mannose-abequose-acetyl in the cytosol. O-antigen Acetyl-Transferase, no gene assigned.
- DTTP + D-Glucose 1-phosphate + H+ → DTDPglucose + Diphosphate in the cytosol. Glucose-1-phosphate thymidylyltransferase (EC 2.7.7.24), encoded by WP_073146002.1.
- DTDPglucose → DTDP-4-dehydro-6-deoxy-D-glucose + H2O in the cytosol. DTDPglucose 4,6-dehydratase (EC 4.2.1.46), encoded by WP_073146000.1 or WP_073146005.1.
- DTDP-4-dehydro-6-deoxy-D-glucose → DTDP-4-dehydro-6-deoxy-L-mannose in the cytosol. DTDP-4-dehydrorhamnose 3,5-epimerase (EC 5.1.3.13), encoded by WP_073145999.1.
- DTDP-4-dehydro-6-deoxy-L-mannose + H+ + Nicotinamide adenine dinucleotide phosphate - reduced → DTDP-L-rhamnose + Nicotinamide adenine dinucleotide phosphate in the cytosol. DTDP-4-dehydrorhamnose reductase (EC 1.1.1.133), encoded by WP_073146001.1.
- DTDP-L-rhamnose + Undecaprenyl diphosphate galactose → DTDP + H+ + Undecaprenyl diphosphate galactose-rhamnose in the cytosol. Rhamnosyl transferase, no gene assigned.
- GDP-D-mannose + Undecaprenyl diphosphate galactose-rhamnose → GDP + H+ + Undecaprenyl diphosphate galactose-rhamnose-mannose in the cytosol. Mannosyl transferase, no gene assigned.
- D-Glucose 1-phosphate + H+ + UTP → Diphosphate + UDPglucose in the cytosol. UTP-glucose-1-phosphate uridylyltransferase (irreversible) (EC 2.7.7.9), encoded by WP_073143785.1 or WP_073144639.1.
- H2O + 2 Nicotinamide adenine dinucleotide + UDPglucose → 3 H+ + 2 Nicotinamide adenine dinucleotide - reduced + UDP-D-glucuronate in the cytosol. UDPglucose 6-dehydrogenase (EC 1.1.1.22), encoded by WP_073146051.1.
- D-Fructose 6-phosphate + L-Glutamine → D-Glucosamine 6-phosphate + L-Glutamate in the cytosol. Glutamine-fructose-6-phosphate transaminase (EC 2.6.1.16), encoded by WP_073140030.1 or WP_073142354.1.
- D-Glucosamine 1-phosphate ⇌ D-Glucosamine 6-phosphate in the cytosol. Phosphoglucosamine mutase (EC 5.4.2.10), encoded by WP_073139472.1.
- D-Glutamate ⇌ L-Glutamate in the cytosol. Glutamate racemase (EC 5.1.1.3), encoded by WP_073141409.1.
- H2O + 1D-myo-Inositol 1-phosphate → Myo-Inositol + Phosphate in the cytosol. Myo-inositol 1-phosphatase (EC 3.1.3.25), encoded by WP_073140816.1 or WP_073142855.1 or WP_073143712.1.
- H2O + Undecaprenyl diphosphate → H+ + Phosphate + Undecaprenyl phosphate in the cytosol. Undecaprenyl-diphosphatase, encoded by WP_073144359.1.
- 2 H+ + Undecaprenyl phosphate + UDPgalactose → UMP + Undecaprenyl diphosphate galactose in the cytosol. Undecaprenol-phosphate galactosephosphotransferase, no gene assigned.
- H2O + Undecaprenyl diphosphate → H+ + Phosphate + Undecaprenyl phosphate in the extracellular space. Undecaprenyl-diphosphatase (periplasm), encoded by WP_073144359.1.
- GDP-D-mannose + H2O → GMP + 2 H+ + D-Mannose 1-phosphate in the cytosol. GDP-mannose phyrophosphatase (EC 3.6.1.21), no gene assigned.
- GDP + H+ + D-Mannose 1-phosphate → GDP-D-mannose + Phosphate in the cytosol. Mannose-1-phosphate guanylyltransferase (GDP) (EC 2.7.7.22), encoded by WP_073141942.1.

Genes: WP_073145299.1, WP_083588575.1, WP_073139100.1, WP_073139357.1, WP_073141877.1, WP_073141990.1, WP_073144305.1, WP_073139088.1, WP_073140550.1, WP_073145301.1, WP_073145274.1, WP_073145602.1, WP_073146199.1, WP_073141752.1, WP_073145303.1, WP_073143527.1, WP_073143649.1, WP_073143691.1, WP_073140027.1, WP_073146002.1, WP_073143785.1, WP_073144639.1, WP_073140030.1, WP_073142354.1, WP_073141409.1, WP_073141942.1, WP_073140816.1, WP_073142855.1, WP_073143712.1, WP_073146233.1, WP_073139472.1, WP_073145999.1, WP_073146001.1, WP_073146000.1, WP_073146005.1, WP_073146238.1, WP_073143661.1, WP_073146217.1, WP_073146225.1, WP_073146216.1, WP_073146200.1, WP_073144359.1, WP_073146051.1, WP_073146235.1